Zpz_sc00658.1.g00160.1.am.mk targets (part 7 of 18)
Zoysia pacifica, PlantRegMap

Genes with the motif in their promoter, continued:
Zpz_sc00879.1.g00020.1.am.mk Zpz_sc00005.1.g00720.1.sm.mk Zpz_sc00737.1.g00010.1.sm.mkhc Zpz_sc00015.1.g00680.1.am.mkhc Zpz_sc00313.1.g00260.1.am.mkhc Zpz_sc03118.1.g00100.1.sm.mkhc Zpz_sc01489.1.g00200.1.am.mk Zpz_sc01606.1.g00090.1.sm.mk Zpz_sc00058.1.g00520.1.am.mk Zpz_sc00130.1.g00220.1.am.mk Zpz_sc02314.1.g00020.1.sm.mkhc Zpz_sc00980.1.g00150.1.am.mk Zpz_sc01717.1.g00140.1.sm.mk Zpz_sc00062.1.g00330.1.am.mkhc Zpz_sc03429.1.g00010.1.am.mk Zpz_sc01871.1.g00140.1.am.mk Zpz_sc00534.1.g00170.1.sm.mkhc Zpz_sc01134.1.g00200.1.sm.mkhc Zpz_sc04689.1.g00010.1.sm.mkhc Zpz_sc00470.1.g00360.1.sm.mkhc Zpz_sc00074.1.g00180.1.am.mk Zpz_sc00511.1.g00230.1.sm.mk Zpz_sc01479.1.g00100.1.am.mk Zpz_sc00279.1.g00460.1.sm.mkhc Zpz_sc02383.1.g00090.1.am.mk
Zpz_sc00370.1.g00090.1.sm.mkhc Zpz_sc01401.1.g00090.1.am.mkhc Zpz_sc00547.1.g00090.1.sm.mkhc Zpz_sc01945.1.g00040.1.sm.mkhc Zpz_sc00034.1.g00620.1.sm.mk Zpz_sc00155.1.g00320.1.am.mk Zpz_sc02621.1.g00070.1.am.mk Zpz_sc00948.1.g00030.1.sm.mkhc Zpz_sc00057.1.g00140.1.am.mk Zpz_sc00669.1.g00030.1.sm.mkhc Zpz_sc00978.1.g00030.1.am.mk Zpz_sc00238.1.g00360.1.am.mkhc Zpz_sc01603.1.g00080.1.am.mk Zpz_sc02800.1.g00030.1.sm.mkhc Zpz_sc01243.1.g00050.1.am.mk Zpz_sc01118.1.g00030.1.am.mk Zpz_sc01112.1.g00220.1.sm.mk Zpz_sc00646.1.g00290.1.sm.mkhc Zpz_sc00457.1.g00100.1.am.mk Zpz_sc04208.1.g00020.1.am.mk Zpz_sc00121.1.g00660.1.am.mk Zpz_sc00495.1.g00210.1.am.mk Zpz_sc03628.1.g00020.1.sm.mkhc Zpz_sc00950.1.g00160.1.am.mk Zpz_sc00030.1.g00390.1.am.mkhc
Zpz_sc00465.1.g00240.1.sm.mkhc Zpz_sc04311.1.g00080.1.sm.mkhc Zpz_sc01584.1.g00140.1.am.mk Zpz_sc00836.1.g00020.1.am.mk Zpz_sc00737.1.g00070.1.am.mk Zpz_sc00385.1.g00430.1.am.mk Zpz_sc00955.1.g00230.1.sm.mk Zpz_sc00957.1.g00130.1.sm.mkhc Zpz_sc02573.1.g00010.1.am.mk Zpz_sc00563.1.g00180.1.sm.mkhc Zpz_sc02102.1.g00070.1.sm.mkhc Zpz_sc02572.1.g00010.1.sm.mkhc Zpz_sc00830.1.g00080.1.sm.mkhc Zpz_sc00026.1.g00420.1.sm.mkhc Zpz_sc06235.1.g00020.1.sm.mkhc Zpz_sc04056.1.g00020.1.sm.mkhc Zpz_sc00856.1.g00260.1.am.mk Zpz_sc03735.1.g00050.1.am.mk Zpz_sc00314.1.g00080.1.am.mk Zpz_sc00235.1.g00160.1.am.mk Zpz_sc02979.1.g00080.1.am.mk Zpz_sc00140.1.g00060.1.sm.mk Zpz_sc00189.1.g00240.1.sm.mkhc Zpz_sc00745.1.g00040.1.sm.mk Zpz_sc01429.1.g00130.1.am.mk
Zpz_sc00530.1.g00230.1.sm.mkhc Zpz_sc00940.1.g00080.1.sm.mkhc Zpz_sc00337.1.g00210.1.am.mk Zpz_sc01237.1.g00030.1.am.mk Zpz_sc00523.1.g00010.1.sm.mk Zpz_sc01338.1.g00110.1.am.mk Zpz_sc03070.1.g00020.1.sm.mkhc Zpz_sc03013.1.g00020.1.sm.mkhc Zpz_sc00216.1.g00100.1.sm.mkhc Zpz_sc03950.1.g00020.1.sm.mkhc Zpz_sc06565.1.g00020.1.am.mk Zpz_sc02992.1.g00050.1.es.mkhc Zpz_sc01301.1.g00160.1.am.mk Zpz_sc00992.1.g00040.1.sm.mkhc Zpz_sc00116.1.g00140.1.sm.mkhc Zpz_sc00650.1.g00260.1.sm.mkhc Zpz_sc02278.1.g00080.1.am.mk Zpz_sc00564.1.g00020.1.am.mk Zpz_sc00395.1.g00310.1.am.mk Zpz_sc00314.1.g00320.1.sm.mkhc Zpz_sc00030.1.g00700.1.sm.mk Zpz_sc00418.1.g00110.1.sm.mkhc Zpz_sc01233.1.g00010.1.sm.mkhc Zpz_sc01266.1.g00190.1.am.mk Zpz_sc00645.1.g00020.1.am.mk
Zpz_sc00944.1.g00040.1.am.mk Zpz_sc00395.1.g00030.1.am.mk Zpz_sc03277.1.g00080.1.am.mk Zpz_sc00951.1.g00180.1.sm.mkhc Zpz_sc01998.1.g00070.1.sm.mkhc Zpz_sc00436.1.g00110.1.am.mk Zpz_sc00115.1.g00310.1.sm.mkhc Zpz_sc02372.1.g00030.1.sm.mk Zpz_sc00560.1.g00150.1.sm.mk Zpz_sc00707.1.g00150.1.sm.mkhc Zpz_sc03210.1.g00040.1.am.mk Zpz_sc01849.1.g00020.1.am.mk Zpz_sc02066.1.g00050.1.sm.mkhc Zpz_sc00350.1.g00390.1.sm.mk Zpz_sc00965.1.g00180.1.am.mk Zpz_sc01404.1.g00070.1.am.mk Zpz_sc00858.1.g00120.1.sm.mkhc Zpz_sc02618.1.g00090.1.am.mk Zpz_sc00854.1.g00260.1.am.mk Zpz_sc04400.1.g00040.1.am.mk Zpz_sc00055.1.g00250.1.am.mk Zpz_sc01016.1.g00010.1.sm.mk Zpz_sc00260.1.g00110.1.sm.mkhc Zpz_sc00035.1.g00230.1.sm.mkhc Zpz_sc02913.1.g00060.1.am.mk
Zpz_sc04626.1.g00010.1.am.mk Zpz_sc00109.1.g00410.1.am.mk Zpz_sc00940.1.g00150.1.sm.mkhc Zpz_sc06628.1.g00010.1.am.mk Zpz_sc00209.1.g00550.1.sm.mkhc Zpz_sc01190.1.g00260.1.am.mk Zpz_sc00048.1.g00720.1.am.mk Zpz_sc00309.1.g00030.1.sm.mkhc Zpz_sc01687.1.g00090.1.am.mk Zpz_sc00036.1.g00260.1.am.mk Zpz_sc00564.1.g00150.1.am.mkhc Zpz_sc02383.1.g00040.1.sm.mk Zpz_sc00444.1.g00230.1.sm.mkhc Zpz_sc01559.1.g00150.1.sm.mkhc Zpz_sc05161.1.g00010.1.am.mk Zpz_sc01268.1.g00060.1.sm.mk Zpz_sc02095.1.g00140.1.sm.mkhc Zpz_sc03217.1.g00060.1.am.mk Zpz_sc00847.1.g00090.1.am.mk Zpz_sc04526.1.g00030.1.am.mk Zpz_sc02696.1.g00040.1.am.mk Zpz_sc03117.1.g00010.1.sm.mk Zpz_sc01751.1.g00010.1.sm.mkhc Zpz_sc00918.1.g00130.1.sm.mk Zpz_sc00032.1.g00690.1.am.mk
Zpz_sc00192.1.g00280.1.sm.mk Zpz_sc07840.1.g00010.1.am.mk Zpz_sc00336.1.g00330.1.am.mk Zpz_sc02177.1.g00130.1.sm.mkhc Zpz_sc00434.1.g00270.1.am.mk Zpz_sc01247.1.g00120.1.sm.mkhc Zpz_sc00398.1.g00230.1.sm.mk Zpz_sc01398.1.g00020.1.am.mk Zpz_sc02483.1.g00010.1.am.mk Zpz_sc00412.1.g00320.1.sm.mk Zpz_sc00529.1.g00050.1.sm.mkhc Zpz_sc02132.1.g00120.1.sm.mkhc Zpz_sc00900.1.g00110.1.sm.mkhc Zpz_sc01375.1.g00020.1.sm.mkhc Zpz_sc00180.1.g00250.1.sm.mkhc Zpz_sc01710.1.g00140.1.sm.mkhc Zpz_sc05310.1.g00010.1.am.mk Zpz_sc01430.1.g00010.1.am.mk Zpz_sc00261.1.g00550.1.sm.mk Zpz_sc02611.1.g00020.1.sm.mkhc Zpz_sc06334.1.g00010.1.am.mkhc Zpz_sc03310.1.g00050.1.sm.mkhc Zpz_sc03072.1.g00070.1.sm.mkhc Zpz_sc01250.1.g00030.1.am.mk Zpz_sc00050.1.g00880.1.sm.mk
Zpz_sc00016.1.g00150.1.sm.mk Zpz_sc04707.1.g00050.1.am.mk Zpz_sc01977.1.g00060.1.sm.mkhc Zpz_sc00484.1.g00070.1.sm.mk Zpz_sc00699.1.g00040.1.am.mk Zpz_sc00187.1.g00540.1.am.mkhc Zpz_sc01746.1.g00080.1.sm.mk Zpz_sc00149.1.g00100.1.sm.mk Zpz_sc04072.1.g00010.1.am.mk Zpz_sc01436.1.g00020.1.sm.mkhc Zpz_sc06236.1.g00010.1.am.mk Zpz_sc01216.1.g00040.1.sm.mkhc Zpz_sc00163.1.g00100.1.sm.mk Zpz_sc05076.1.g00030.1.am.mk Zpz_sc00292.1.g00310.1.sm.mkhc Zpz_sc00638.1.g00120.1.sm.mkhc Zpz_sc00011.1.g00590.1.sm.mk Zpz_sc02416.1.g00130.1.sm.mk Zpz_sc00582.1.g00070.1.sm.mk Zpz_sc00657.1.g00090.1.am.mk Zpz_sc04388.1.g00020.1.sm.mk Zpz_sc02864.1.g00050.1.sm.mkhc Zpz_sc03769.1.g00040.1.am.mkhc Zpz_sc00593.1.g00110.1.am.mk Zpz_sc00040.1.g00650.1.am.mkhc
Zpz_sc01283.1.g00110.1.am.mk Zpz_sc01281.1.g00120.1.sm.mk Zpz_sc00897.1.g00100.1.sm.mk Zpz_sc04205.1.g00020.1.sm.mkhc Zpz_sc00497.1.g00100.1.am.mk Zpz_sc00471.1.g00090.1.sm.mkhc Zpz_sc00782.1.g00060.1.sm.mkhc Zpz_sc06142.1.g00010.1.am.mk Zpz_sc01670.1.g00120.1.sm.mk Zpz_sc07930.1.g00010.1.am.mk Zpz_sc08499.1.g00010.1.sm.mk Zpz_sc03786.1.g00020.1.am.mk Zpz_sc00556.1.g00300.1.am.mk Zpz_sc00361.1.g00080.1.sm.mkhc Zpz_sc02329.1.g00040.1.sm.mkhc Zpz_sc00242.1.g00080.1.sm.mk Zpz_sc00039.1.g00840.1.sm.mk Zpz_sc01055.1.g00140.1.sm.mkhc Zpz_sc01662.1.g00060.1.sm.mk Zpz_sc02765.1.g00070.1.sm.mkhc Zpz_sc01313.1.g00100.1.am.mk Zpz_sc00835.1.g00280.1.am.mk Zpz_sc01283.1.g00100.1.am.mk Zpz_sc02235.1.g00050.1.am.mk Zpz_sc01498.1.g00070.1.am.mkhc
Zpz_sc00428.1.g00030.1.sm.mk Zpz_sc01505.1.g00090.1.am.mk Zpz_sc02223.1.g00090.1.am.mk Zpz_sc01176.1.g00050.1.sm.mkhc Zpz_sc00587.1.g00130.1.sm.mkhc Zpz_sc00196.1.g00360.1.sm.mk Zpz_sc02627.1.g00120.1.am.mkhc Zpz_sc00200.1.g00260.1.sm.mkhc Zpz_sc00996.1.g00110.1.sm.mkhc Zpz_sc00658.1.g00170.1.es.mkhc Zpz_sc00130.1.g00500.1.sm.mk Zpz_sc00899.1.g00180.1.am.mk Zpz_sc02228.1.g00090.1.am.mk Zpz_sc01760.1.g00070.1.am.mk Zpz_sc00108.1.g00590.1.am.mk Zpz_sc03118.1.g00050.1.sm.mk Zpz_sc01545.1.g00020.1.sm.mk Zpz_sc00220.1.g00320.1.sm.mk Zpz_sc01662.1.g00120.1.sm.mkhc Zpz_sc02507.1.g00040.1.sm.mkhc Zpz_sc03278.1.g00060.1.sm.mk Zpz_sc01499.1.g00150.1.am.mkhc Zpz_sc01013.1.g00080.1.sm.mkhc Zpz_sc00031.1.g00320.1.sm.mk Zpz_sc01455.1.g00090.1.am.mk
Zpz_sc03711.1.g00060.1.sm.mk Zpz_sc01314.1.g00240.1.sm.mk Zpz_sc01687.1.g00100.1.sm.mkhc Zpz_sc01218.1.g00130.1.am.mk Zpz_sc02772.1.g00050.1.am.mkhc Zpz_sc00024.1.g00680.1.sm.mk Zpz_sc00563.1.g00190.1.sm.mkhc Zpz_sc00124.1.g00760.1.sm.mkhc Zpz_sc00369.1.g00080.1.am.mk Zpz_sc01831.1.g00010.1.am.mk Zpz_sc03217.1.g00020.1.am.mk Zpz_sc03984.1.g00020.1.am.mk Zpz_sc02790.1.g00040.1.sm.mk Zpz_sc00990.1.g00200.1.sm.mk Zpz_sc03049.1.g00030.1.sm.mk Zpz_sc02876.1.g00040.1.sm.mkhc Zpz_sc01630.1.g00050.1.am.mk Zpz_sc00789.1.g00080.1.am.mk Zpz_sc00371.1.g00210.1.sm.mkhc Zpz_sc01396.1.g00100.1.sm.mk Zpz_sc01699.1.g00050.1.am.mk Zpz_sc00068.1.g00310.1.am.mk Zpz_sc00110.1.g00260.1.am.mk Zpz_sc00161.1.g00220.1.sm.mkhc Zpz_sc03033.1.g00010.1.sm.mk
Zpz_sc01494.1.g00070.1.am.mk Zpz_sc00706.1.g00040.1.sm.mkhc Zpz_sc00087.1.g00380.1.am.mk Zpz_sc00902.1.g00110.1.am.mkhc Zpz_sc00022.1.g00910.1.sm.mkhc Zpz_sc03505.1.g00040.1.sm.mk Zpz_sc01237.1.g00080.1.am.mk Zpz_sc01318.1.g00100.1.sm.mkhc Zpz_sc00035.1.g00860.1.am.mk Zpz_sc01598.1.g00030.1.sm.mk Zpz_sc00544.1.g00080.1.am.mk Zpz_sc02812.1.g00100.1.am.mk Zpz_sc00225.1.g00150.1.sm.mkhc Zpz_sc00062.1.g00490.1.sm.mkhc Zpz_sc00037.1.g00230.1.sm.mkhc Zpz_sc00315.1.g00270.1.sm.mkhc Zpz_sc00365.1.g00080.1.sm.mkhc Zpz_sc00650.1.g00300.1.sm.mk Zpz_sc00332.1.g00010.1.sm.mkhc Zpz_sc00274.1.g00130.1.sm.mkhc Zpz_sc01827.1.g00040.1.am.mk Zpz_sc06152.1.g00030.1.sm.mkhc Zpz_sc00007.1.g00770.1.sm.mk Zpz_sc00036.1.g00190.1.sm.mkhc Zpz_sc01498.1.g00040.1.sm.mk
Zpz_sc00887.1.g00110.1.sm.mk Zpz_sc01087.1.g00210.1.sm.mkhc Zpz_sc01469.1.g00050.1.sm.mkhc Zpz_sc00461.1.g00190.1.am.mk Zpz_sc00987.1.g00020.1.sm.mkhc Zpz_sc00057.1.g00520.1.sm.mkhc Zpz_sc00899.1.g00020.1.am.mk Zpz_sc01115.1.g00010.1.sm.mkhc Zpz_sc00486.1.g00110.1.sm.mkhc Zpz_sc04511.1.g00040.1.sm.mkhc Zpz_sc00680.1.g00110.1.sm.mkhc Zpz_sc01224.1.g00170.1.sm.mkhc Zpz_sc00029.1.g00470.1.am.mk Zpz_sc02662.1.g00010.1.am.mk Zpz_sc00201.1.g00150.1.sm.mkhc Zpz_sc01729.1.g00040.1.sm.mkhc Zpz_sc01143.1.g00130.1.sm.mkhc Zpz_sc03441.1.g00050.1.am.mk Zpz_sc00858.1.g00090.1.sm.mk Zpz_sc02281.1.g00060.1.am.mk Zpz_sc03523.1.g00050.1.sm.mkhc Zpz_sc04224.1.g00030.1.sm.mk Zpz_sc00395.1.g00440.1.sm.mkhc Zpz_sc02677.1.g00050.1.am.mk Zpz_sc02529.1.g00040.1.sm.mk
Zpz_sc02670.1.g00040.1.sm.mkhc Zpz_sc01067.1.g00280.1.am.mk Zpz_sc00097.1.g00060.1.sm.mk Zpz_sc01040.1.g00040.1.sm.mkhc Zpz_sc02600.1.g00080.1.sm.mkhc Zpz_sc00435.1.g00190.1.sm.mkhc Zpz_sc00292.1.g00140.1.am.mk Zpz_sc02812.1.g00090.1.am.mk Zpz_sc00900.1.g00180.1.am.mkhc Zpz_sc00002.1.g00230.1.sm.mkhc Zpz_sc01333.1.g00100.1.sm.mk Zpz_sc02430.1.g00090.1.am.mk Zpz_sc00097.1.g00150.1.sm.mkhc Zpz_sc01476.1.g00070.1.sm.mkhc Zpz_sc04102.1.g00030.1.am.mk Zpz_sc00851.1.g00210.1.sm.mk Zpz_sc00060.1.g00780.1.am.mk Zpz_sc00055.1.g00820.1.am.mk Zpz_sc06659.1.g00010.1.sm.mk Zpz_sc00002.1.g00600.1.sm.mk Zpz_sc01316.1.g00070.1.am.mk Zpz_sc02613.1.g00020.1.am.mk Zpz_sc00172.1.g00530.1.sm.mk Zpz_sc04700.1.g00010.1.am.mk Zpz_sc01159.1.g00090.1.am.mk
Zpz_sc00053.1.g00120.1.am.mk Zpz_sc00245.1.g00210.1.am.mk Zpz_sc03492.1.g00020.1.sm.mkhc Zpz_sc04686.1.g00010.1.am.mk Zpz_sc00565.1.g00360.1.sm.mk Zpz_sc00889.1.g00120.1.am.mk Zpz_sc02788.1.g00050.1.sm.mkhc Zpz_sc08548.1.g00020.1.sm.mk Zpz_sc00366.1.g00330.1.sm.mkhc Zpz_sc01111.1.g00030.1.am.mk Zpz_sc03628.1.g00040.1.am.mk Zpz_sc01044.1.g00010.1.am.mkhc Zpz_sc00584.1.g00120.1.sm.mk Zpz_sc01750.1.g00030.1.sm.mk Zpz_sc01709.1.g00010.1.sm.mkhc Zpz_sc00219.1.g00100.1.am.mk Zpz_sc00873.1.g00100.1.sm.mk Zpz_sc01041.1.g00140.1.sm.mk Zpz_sc00150.1.g00050.1.am.mk Zpz_sc02754.1.g00020.1.sm.mkhc Zpz_sc03152.1.g00080.1.sm.mk Zpz_sc01808.1.g00100.1.sm.mkhc Zpz_sc04041.1.g00040.1.am.mk Zpz_sc00131.1.g00160.1.sm.mk Zpz_sc00148.1.g00030.1.sm.mk
Zpz_sc01804.1.g00050.1.sm.mkhc Zpz_sc00369.1.g00050.1.sm.mkhc Zpz_sc02052.1.g00090.1.sm.mk Zpz_sc00007.1.g01470.1.am.mk Zpz_sc02758.1.g00040.1.sm.mkhc Zpz_sc02417.1.g00070.1.sm.mkhc Zpz_sc01331.1.g00100.1.sm.mk Zpz_sc02872.1.g00030.1.sm.mk Zpz_sc03148.1.g00060.1.am.mk Zpz_sc01847.1.g00100.1.am.mk Zpz_sc04062.1.g00040.1.am.mk Zpz_sc00200.1.g00090.1.sm.mk Zpz_sc00015.1.g00120.1.am.mk Zpz_sc01511.1.g00090.1.sm.mk Zpz_sc00016.1.g01030.1.am.mkhc Zpz_sc01361.1.g00030.1.am.mk Zpz_sc03296.1.g00040.1.sm.mk Zpz_sc00288.1.g00190.1.sm.mk Zpz_sc01202.1.g00020.1.sm.mkhc Zpz_sc02275.1.g00040.1.sm.mk Zpz_sc01126.1.g00150.1.am.mk Zpz_sc00692.1.g00080.1.sm.mkhc Zpz_sc02600.1.g00070.1.sm.mk Zpz_sc00053.1.g00140.1.am.mk Zpz_sc01558.1.g00050.1.am.mk
Zpz_sc00097.1.g00650.1.sm.mkhc Zpz_sc00888.1.g00180.1.sm.mk Zpz_sc02094.1.g00060.1.sm.mk Zpz_sc02607.1.g00050.1.sm.mkhc Zpz_sc03970.1.g00040.1.am.mk Zpz_sc00883.1.g00180.1.sm.mkhc Zpz_sc00560.1.g00290.1.sm.mk Zpz_sc02647.1.g00010.1.sm.mk Zpz_sc03074.1.g00020.1.sm.mkhc Zpz_sc02016.1.g00190.1.sm.mk Zpz_sc02378.1.g00040.1.am.mk Zpz_sc00101.1.g00310.1.am.mk Zpz_sc00168.1.g00470.1.sm.mkhc Zpz_sc01189.1.g00220.1.am.mk Zpz_sc00521.1.g00270.1.sm.mkhc Zpz_sc01041.1.g00200.1.am.mk Zpz_sc01163.1.g00200.1.am.mk Zpz_sc03391.1.g00080.1.am.mk Zpz_sc00001.1.g01910.1.sm.mkhc Zpz_sc02826.1.g00060.1.sm.mk Zpz_sc00531.1.g00220.1.sm.mkhc Zpz_sc01078.1.g00280.1.sm.mk Zpz_sc00435.1.g00080.1.am.mk Zpz_sc00339.1.g00120.1.sm.mkhc Zpz_sc00407.1.g00090.1.sm.mkhc
Zpz_sc00316.1.g00460.1.am.mk Zpz_sc03562.1.g00030.1.am.mk Zpz_sc00048.1.g00200.1.sm.mk Zpz_sc04850.1.g00010.1.sm.mkhc Zpz_sc00870.1.g00100.1.sm.mkhc Zpz_sc00064.1.g00490.1.sm.mk Zpz_sc00532.1.g00100.1.sm.mkhc Zpz_sc00021.1.g00440.1.sm.mk Zpz_sc02972.1.g00030.1.am.mk Zpz_sc00145.1.g00390.1.am.mk Zpz_sc01310.1.g00140.1.sm.mk Zpz_sc01146.1.g00010.1.am.mk Zpz_sc02073.1.g00050.1.am.mk Zpz_sc00556.1.g00290.1.am.mkhc Zpz_sc00607.1.g00080.1.sm.mk Zpz_sc00847.1.g00170.1.sm.mk Zpz_sc01226.1.g00070.1.sm.mk Zpz_sc06082.1.g00020.1.am.mk Zpz_sc01531.1.g00140.1.sm.mkhc Zpz_sc01624.1.g00060.1.am.mk Zpz_sc03152.1.g00040.1.sm.mkhc Zpz_sc01143.1.g00080.1.sm.mk Zpz_sc00464.1.g00110.1.sm.mkhc Zpz_sc00906.1.g00110.1.sm.mkhc Zpz_sc00893.1.g00050.1.sm.mkhc
Zpz_sc00521.1.g00260.1.am.mkhc Zpz_sc00043.1.g00170.1.sm.mk Zpz_sc00659.1.g00280.1.sm.mkhc Zpz_sc01092.1.g00150.1.sm.mkhc Zpz_sc04970.1.g00030.1.sm.mk Zpz_sc02431.1.g00030.1.am.mk Zpz_sc00563.1.g00290.1.am.mk Zpz_sc00115.1.g00320.1.sm.mk Zpz_sc00091.1.g00130.1.sm.mkhc Zpz_sc00981.1.g00070.1.sm.mkhc Zpz_sc00453.1.g00240.1.sm.mkhc Zpz_sc00645.1.g00130.1.am.mk Zpz_sc02307.1.g00140.1.am.mk Zpz_sc02452.1.g00110.1.am.mk Zpz_sc01025.1.g00190.1.sm.mkhc Zpz_sc03615.1.g00050.1.sm.mkhc Zpz_sc01115.1.g00100.1.sm.mk Zpz_sc01695.1.g00050.1.am.mk Zpz_sc01761.1.g00090.1.sm.mk Zpz_sc00880.1.g00040.1.sm.mkhc Zpz_sc00351.1.g00010.1.am.mk Zpz_sc00042.1.g00140.1.am.mk Zpz_sc00013.1.g00390.1.sm.mkhc Zpz_sc04334.1.g00030.1.am.mk Zpz_sc01714.1.g00110.1.sm.mkhc
Zpz_sc00314.1.g00040.1.sm.mk Zpz_sc00124.1.g00470.1.sm.mkhc Zpz_sc00016.1.g01260.1.sm.mkhc Zpz_sc00185.1.g00140.1.am.mk Zpz_sc01579.1.g00140.1.am.mkhc Zpz_sc06052.1.g00020.1.am.mk Zpz_sc02009.1.g00080.1.sm.mkhc Zpz_sc03565.1.g00020.1.am.mk Zpz_sc03377.1.g00020.1.sm.mk Zpz_sc00007.1.g01410.1.sm.mk Zpz_sc00406.1.g00240.1.sm.mkhc Zpz_sc00079.1.g00070.1.am.mk Zpz_sc04482.1.g00040.1.sm.mk Zpz_sc01055.1.g00100.1.am.mk Zpz_sc01778.1.g00100.1.sm.mk Zpz_sc00062.1.g00770.1.am.mk Zpz_sc02312.1.g00110.1.am.mk Zpz_sc00485.1.g00030.1.am.mk Zpz_sc03075.1.g00040.1.sm.mk Zpz_sc02291.1.g00080.1.am.mkhc Zpz_sc00039.1.g00420.1.sm.mkhc Zpz_sc01330.1.g00140.1.am.mk Zpz_sc00634.1.g00140.1.sm.mkhc Zpz_sc02852.1.g00010.1.sm.mkhc Zpz_sc07145.1.g00010.1.am.mk
Zpz_sc05837.1.g00020.1.am.mk Zpz_sc03671.1.g00020.1.am.mk Zpz_sc01211.1.g00270.1.am.mk Zpz_sc00020.1.g01160.1.am.mk Zpz_sc00016.1.g01100.1.sm.mk Zpz_sc01536.1.g00050.1.am.mk Zpz_sc03897.1.g00050.1.sm.mk Zpz_sc05320.1.g00040.1.sm.mk Zpz_sc00912.1.g00190.1.sm.mk Zpz_sc03562.1.g00010.1.am.mk Zpz_sc00032.1.g00340.1.am.mk Zpz_sc01855.1.g00170.1.sm.mk Zpz_sc01598.1.g00060.1.am.mkhc Zpz_sc00764.1.g00110.1.sm.mk Zpz_sc00168.1.g00690.1.sm.mkhc Zpz_sc00774.1.g00010.1.am.mk Zpz_sc00527.1.g00190.1.sm.mk Zpz_sc00183.1.g00090.1.sm.mk Zpz_sc00482.1.g00160.1.sm.mkhc Zpz_sc00091.1.g00080.1.sm.mk Zpz_sc00483.1.g00160.1.sm.mk Zpz_sc01996.1.g00130.1.am.mk Zpz_sc00020.1.g00630.1.am.mk Zpz_sc01382.1.g00010.1.am.mk Zpz_sc03585.1.g00040.1.sm.mk
Zpz_sc00021.1.g00060.1.am.mk Zpz_sc00716.1.g00040.1.sm.mk Zpz_sc02794.1.g00070.1.am.mk Zpz_sc00001.1.g01630.1.sm.mk Zpz_sc01438.1.g00070.1.am.mk Zpz_sc03223.1.g00020.1.am.mk Zpz_sc01847.1.g00150.1.am.mk Zpz_sc05031.1.g00020.1.sm.mk Zpz_sc00254.1.g00310.1.sm.mk Zpz_sc03304.1.g00040.1.am.mk Zpz_sc04772.1.g00030.1.am.mk Zpz_sc00261.1.g00330.1.sm.mk Zpz_sc01042.1.g00050.1.sm.mk Zpz_sc00524.1.g00220.1.am.mk Zpz_sc03116.1.g00060.1.am.mk Zpz_sc02095.1.g00120.1.sm.mkhc Zpz_sc00284.1.g00250.1.sm.mkhc Zpz_sc01553.1.g00170.1.am.mk Zpz_sc00780.1.g00120.1.sm.mkhc Zpz_sc00727.1.g00110.1.sm.mkhc Zpz_sc00202.1.g00100.1.am.mkhc Zpz_sc00259.1.g00070.1.am.mk Zpz_sc01400.1.g00050.1.sm.mk Zpz_sc00147.1.g00040.1.sm.mk Zpz_sc04971.1.g00010.1.sm.mkhc
Zpz_sc02693.1.g00030.1.am.mk Zpz_sc04358.1.g00010.1.am.mk Zpz_sc05157.1.g00010.1.am.mk Zpz_sc02430.1.g00070.1.am.mk Zpz_sc00013.1.g01280.1.sm.mk Zpz_sc03365.1.g00070.1.am.mk Zpz_sc01603.1.g00010.1.sm.mkhc Zpz_sc00258.1.g00510.1.sm.mk Zpz_sc00955.1.g00010.1.sm.mk Zpz_sc00223.1.g00490.1.sm.mk Zpz_sc00090.1.g00610.1.sm.mkhc Zpz_sc01140.1.g00050.1.am.mk Zpz_sc01945.1.g00030.1.sm.mk Zpz_sc02994.1.g00050.1.sm.mk Zpz_sc00579.1.g00110.1.sm.mk Zpz_sc02932.1.g00010.1.sm.mk Zpz_sc04437.1.g00010.1.am.mk Zpz_sc02228.1.g00060.1.sm.mkhc Zpz_sc02482.1.g00050.1.sm.mkhc Zpz_sc02374.1.g00070.1.am.mk Zpz_sc00033.1.g00370.1.am.mk Zpz_sc01238.1.g00060.1.sm.mkhc Zpz_sc01486.1.g00010.1.sm.mkhc Zpz_sc00626.1.g00050.1.sm.mk Zpz_sc00929.1.g00070.1.am.mk
Zpz_sc02567.1.g00030.1.sm.mkhc Zpz_sc00001.1.g01010.1.am.mk Zpz_sc00382.1.g00240.1.sm.mkhc Zpz_sc02256.1.g00100.1.sm.mkhc Zpz_sc02303.1.g00020.1.sm.mk Zpz_sc01902.1.g00060.1.sm.mkhc Zpz_sc00090.1.g00690.1.am.mk Zpz_sc00003.1.g00510.1.sm.mkhc Zpz_sc00522.1.g00270.1.sm.mk Zpz_sc00619.1.g00060.1.am.mk Zpz_sc00023.1.g00430.1.sm.mkhc Zpz_sc03448.1.g00020.1.sm.mkhc Zpz_sc00389.1.g00240.1.am.mk Zpz_sc00055.1.g00660.1.am.mkhc Zpz_sc00677.1.g00010.1.sm.mk Zpz_sc05338.1.g00020.1.am.mkhc Zpz_sc00890.1.g00050.1.am.mk Zpz_sc00269.1.g00270.1.sm.mkhc Zpz_sc05835.1.g00030.1.sm.mk Zpz_sc09477.1.g00010.1.am.mk Zpz_sc06272.1.g00010.1.am.mk Zpz_sc00783.1.g00210.1.sm.mkhc Zpz_sc02787.1.g00010.1.sm.mkhc Zpz_sc01233.1.g00050.1.sm.mk Zpz_sc00003.1.g00100.1.sm.mkhc
Zpz_sc00505.1.g00090.1.sm.mkhc Zpz_sc01295.1.g00070.1.am.mk Zpz_sc02088.1.g00080.1.sm.mk Zpz_sc00346.1.g00540.1.am.mk Zpz_sc00021.1.g00530.1.am.mk Zpz_sc01078.1.g00150.1.sm.mk Zpz_sc00007.1.g00140.1.am.mk Zpz_sc01046.1.g00050.1.am.mk Zpz_sc01494.1.g00120.1.am.mkhc Zpz_sc01301.1.g00090.1.sm.mkhc Zpz_sc00890.1.g00140.1.sm.mkhc Zpz_sc02003.1.g00110.1.sm.mk Zpz_sc00058.1.g00540.1.sm.mkhc Zpz_sc00635.1.g00230.1.sm.mk Zpz_sc02098.1.g00050.1.am.mkhc Zpz_sc04307.1.g00020.1.am.mk Zpz_sc00165.1.g00040.1.sm.mkhc Zpz_sc00142.1.g00710.1.sm.mk Zpz_sc00232.1.g00520.1.sm.mkhc Zpz_sc00277.1.g00420.1.sm.mk Zpz_sc00315.1.g00260.1.am.mkhc Zpz_sc00001.1.g00530.1.sm.mkhc Zpz_sc02243.1.g00070.1.am.mk Zpz_sc01928.1.g00090.1.am.mk Zpz_sc02741.1.g00060.1.sm.mkhc
Zpz_sc00857.1.g00190.1.sm.mkhc Zpz_sc00492.1.g00010.1.sm.mkhc Zpz_sc01783.1.g00070.1.sm.mk Zpz_sc00586.1.g00030.1.sm.mkhc Zpz_sc02054.1.g00050.1.sm.mk Zpz_sc01205.1.g00070.1.sm.mk Zpz_sc01304.1.g00010.1.am.mk Zpz_sc00699.1.g00210.1.am.mkhc Zpz_sc01314.1.g00130.1.sm.mk Zpz_sc00676.1.g00090.1.sm.mkhc Zpz_sc00056.1.g00280.1.am.mk Zpz_sc00964.1.g00150.1.am.mk Zpz_sc02207.1.g00050.1.sm.mkhc Zpz_sc03341.1.g00040.1.am.mk Zpz_sc01045.1.g00340.1.am.mk Zpz_sc00060.1.g00800.1.am.mk Zpz_sc02986.1.g00010.1.sm.mk Zpz_sc00426.1.g00020.1.am.mk Zpz_sc00481.1.g00170.1.sm.mkhc Zpz_sc00281.1.g00240.1.am.mk Zpz_sc00187.1.g00500.1.am.mk Zpz_sc05837.1.g00010.1.sm.mk Zpz_sc01190.1.g00190.1.am.mk Zpz_sc00734.1.g00020.1.sm.mkhc Zpz_sc00083.1.g00250.1.sm.mkhc
Zpz_sc06819.1.g00010.1.am.mk Zpz_sc00629.1.g00060.1.am.mk Zpz_sc00130.1.g00140.1.sm.mk Zpz_sc00008.1.g00180.1.am.mkhc Zpz_sc02955.1.g00070.1.sm.mkhc Zpz_sc01272.1.g00240.1.sm.mk Zpz_sc06152.1.g00020.1.sm.mk Zpz_sc00661.1.g00240.1.sm.mk Zpz_sc00532.1.g00230.1.sm.mkhc Zpz_sc00053.1.g00560.1.sm.mkhc Zpz_sc00046.1.g00940.1.am.mkhc Zpz_sc02115.1.g00050.1.sm.mkhc Zpz_sc02158.1.g00060.1.sm.mk Zpz_sc01107.1.g00210.1.sm.mk Zpz_sc02051.1.g00010.1.am.mk Zpz_sc01307.1.g00170.1.am.mk Zpz_sc00346.1.g00330.1.sm.mkhc Zpz_sc00281.1.g00300.1.am.mk Zpz_sc00707.1.g00250.1.am.mk Zpz_sc02136.1.g00030.1.am.mk Zpz_sc00031.1.g00260.1.am.mk Zpz_sc00712.1.g00100.1.es.mkhc Zpz_sc00267.1.g00020.1.am.mk Zpz_sc01999.1.g00070.1.sm.mkhc Zpz_sc01777.1.g00040.1.am.mk
Zpz_sc00934.1.g00040.1.sm.mk Zpz_sc02127.1.g00050.1.am.mk Zpz_sc00042.1.g00280.1.sm.mk Zpz_sc01736.1.g00110.1.sm.mk Zpz_sc01579.1.g00160.1.sm.mkhc Zpz_sc00904.1.g00080.1.sm.mkhc Zpz_sc02633.1.g00110.1.sm.mkhc Zpz_sc00109.1.g00570.1.sm.mkhc Zpz_sc00079.1.g00330.1.sm.mkhc Zpz_sc05811.1.g00020.1.am.mk Zpz_sc03993.1.g00040.1.sm.mk Zpz_sc01828.1.g00130.1.am.mkhc Zpz_sc00462.1.g00050.1.sm.mkhc Zpz_sc00127.1.g00120.1.sm.mk Zpz_sc01478.1.g00090.1.am.mk Zpz_sc01365.1.g00010.1.am.mk Zpz_sc02806.1.g00050.1.sm.mkhc Zpz_sc00244.1.g00400.1.sm.mk Zpz_sc01591.1.g00140.1.sm.mk Zpz_sc00699.1.g00270.1.sm.mkhc Zpz_sc01088.1.g00180.1.sm.mkhc Zpz_sc00581.1.g00190.1.am.mk Zpz_sc00003.1.g00330.1.sm.mk Zpz_sc00148.1.g00100.1.sm.mkhc Zpz_sc00496.1.g00220.1.sm.mkhc
Zpz_sc00361.1.g00430.1.sm.mkhc Zpz_sc04337.1.g00020.1.sm.mkhc Zpz_sc03448.1.g00010.1.am.mk Zpz_sc03809.1.g00020.1.am.mk Zpz_sc00045.1.g00310.1.es.mkhc Zpz_sc00363.1.g00200.1.am.mkhc Zpz_sc00339.1.g00220.1.sm.mkhc Zpz_sc00396.1.g00070.1.sm.mk Zpz_sc04192.1.g00030.1.am.mk Zpz_sc04108.1.g00020.1.sm.mk Zpz_sc02717.1.g00030.1.sm.mkhc Zpz_sc00036.1.g01020.1.sm.mkhc Zpz_sc00558.1.g00100.1.am.mk Zpz_sc00876.1.g00140.1.sm.mk Zpz_sc01358.1.g00090.1.sm.mk Zpz_sc02130.1.g00040.1.am.mkhc Zpz_sc00143.1.g00100.1.sm.mk Zpz_sc01299.1.g00060.1.sm.mk Zpz_sc02956.1.g00010.1.sm.mk Zpz_sc01455.1.g00120.1.sm.mk Zpz_sc01579.1.g00170.1.sm.mk Zpz_sc00042.1.g00100.1.am.mk Zpz_sc00045.1.g00410.1.sm.mk Zpz_sc00466.1.g00240.1.am.mk Zpz_sc00029.1.g00950.1.sm.mkhc
Zpz_sc00058.1.g00730.1.am.mk Zpz_sc04566.1.g00030.1.sm.mkhc Zpz_sc00105.1.g00050.1.am.mk Zpz_sc01990.1.g00050.1.sm.mkhc Zpz_sc02859.1.g00020.1.am.mk Zpz_sc02348.1.g00060.1.am.mk Zpz_sc00889.1.g00070.1.am.mk Zpz_sc04823.1.g00030.1.am.mk Zpz_sc01067.1.g00200.1.am.mk Zpz_sc00017.1.g01330.1.am.mk Zpz_sc00620.1.g00060.1.am.mk Zpz_sc01638.1.g00050.1.sm.mkhc Zpz_sc00091.1.g00520.1.am.mk Zpz_sc00149.1.g00610.1.sm.mk Zpz_sc00802.1.g00100.1.am.mk Zpz_sc01309.1.g00100.1.am.mk Zpz_sc00393.1.g00170.1.sm.mkhc Zpz_sc00008.1.g00360.1.am.mk Zpz_sc00898.1.g00010.1.sm.mkhc Zpz_sc00418.1.g00040.1.sm.mkhc Zpz_sc00097.1.g00290.1.sm.mkhc Zpz_sc01579.1.g00080.1.sm.mkhc Zpz_sc00344.1.g00380.1.am.mk Zpz_sc00357.1.g00240.1.am.mk Zpz_sc00940.1.g00240.1.sm.mkhc
Zpz_sc01046.1.g00070.1.am.mk Zpz_sc01618.1.g00160.1.sm.mk Zpz_sc00135.1.g00330.1.am.mkhc Zpz_sc00470.1.g00070.1.am.mk Zpz_sc05873.1.g00010.1.am.mk Zpz_sc00330.1.g00150.1.am.mk Zpz_sc01571.1.g00020.1.sm.mkhc Zpz_sc01855.1.g00140.1.sm.mk Zpz_sc00005.1.g00570.1.am.mk Zpz_sc00867.1.g00040.1.sm.mkhc Zpz_sc00237.1.g00440.1.sm.mk Zpz_sc00476.1.g00190.1.sm.mkhc Zpz_sc01662.1.g00250.1.sm.mkhc Zpz_sc03587.1.g00010.1.sm.mk Zpz_sc00310.1.g00090.1.am.mkhc Zpz_sc05047.1.g00010.1.sm.mk Zpz_sc11204.1.g00010.1.am.mk Zpz_sc01251.1.g00040.1.am.mkhc Zpz_sc00989.1.g00140.1.am.mk Zpz_sc00022.1.g00940.1.sm.mk Zpz_sc01871.1.g00110.1.sm.mkhc Zpz_sc02278.1.g00040.1.sm.mkhc Zpz_sc02077.1.g00090.1.am.mk Zpz_sc07210.1.g00010.1.am.mk Zpz_sc01484.1.g00010.1.am.mk
Zpz_sc00889.1.g00260.1.sm.mk Zpz_sc00368.1.g00360.1.am.mk Zpz_sc01314.1.g00040.1.sm.mkhc Zpz_sc02335.1.g00010.1.am.mk Zpz_sc00045.1.g00690.1.am.mk Zpz_sc02372.1.g00060.1.sm.mk Zpz_sc00088.1.g00230.1.sm.mkhc Zpz_sc01718.1.g00070.1.sm.mk Zpz_sc00013.1.g00260.1.am.mk Zpz_sc06280.1.g00010.1.am.mk Zpz_sc01914.1.g00100.1.sm.mk Zpz_sc00141.1.g00450.1.am.mk Zpz_sc00636.1.g00230.1.am.mkhc Zpz_sc00071.1.g00220.1.sm.mkhc Zpz_sc00721.1.g00260.1.sm.mk Zpz_sc00582.1.g00050.1.sm.mkhc Zpz_sc03206.1.g00030.1.am.mk Zpz_sc01020.1.g00090.1.am.mk Zpz_sc04632.1.g00040.1.sm.mkhc Zpz_sc00135.1.g00080.1.sm.mkhc Zpz_sc02243.1.g00040.1.am.mkhc Zpz_sc02088.1.g00130.1.am.mk Zpz_sc01425.1.g00100.1.sm.mk Zpz_sc00342.1.g00160.1.am.mkhc Zpz_sc00720.1.g00060.1.am.mk
Zpz_sc00273.1.g00140.1.am.mk Zpz_sc03930.1.g00030.1.am.mk Zpz_sc00277.1.g00190.1.am.mk Zpz_sc01218.1.g00140.1.am.mkhc Zpz_sc00206.1.g00450.1.am.mk Zpz_sc04129.1.g00030.1.sm.mk Zpz_sc00317.1.g00190.1.sm.mk Zpz_sc00130.1.g00380.1.sm.mkhc Zpz_sc01218.1.g00230.1.sm.mk Zpz_sc00731.1.g00050.1.am.mk Zpz_sc01546.1.g00070.1.sm.mkhc Zpz_sc00797.1.g00040.1.sm.mkhc Zpz_sc00355.1.g00360.1.sm.mk Zpz_sc01901.1.g00040.1.sm.mkhc Zpz_sc00368.1.g00380.1.sm.mkhc Zpz_sc02272.1.g00060.1.sm.mk Zpz_sc01627.1.g00120.1.sm.mkhc Zpz_sc00346.1.g00340.1.sm.mk Zpz_sc00623.1.g00120.1.es.mkhc Zpz_sc01986.1.g00010.1.am.mk Zpz_sc00491.1.g00050.1.sm.mkhc Zpz_sc04638.1.g00010.1.sm.mkhc Zpz_sc02265.1.g00050.1.am.mk Zpz_sc00534.1.g00120.1.sm.mkhc Zpz_sc00171.1.g00200.1.sm.mkhc
Zpz_sc00833.1.g00010.1.am.mk Zpz_sc00839.1.g00040.1.am.mk Zpz_sc00753.1.g00020.1.sm.mk Zpz_sc02741.1.g00050.1.am.mk Zpz_sc00686.1.g00220.1.sm.mkhc Zpz_sc02676.1.g00060.1.am.mkhc Zpz_sc00275.1.g00290.1.sm.mk Zpz_sc00801.1.g00060.1.am.mk Zpz_sc01405.1.g00150.1.am.mkhc Zpz_sc00124.1.g00190.1.sm.mk Zpz_sc00454.1.g00050.1.sm.mk Zpz_sc00218.1.g00060.1.am.mk Zpz_sc00739.1.g00120.1.sm.mkhc Zpz_sc02722.1.g00090.1.am.mk Zpz_sc00095.1.g00340.1.am.mk Zpz_sc01948.1.g00010.1.sm.mk Zpz_sc01476.1.g00020.1.sm.mk Zpz_sc00003.1.g02180.1.am.mk Zpz_sc00530.1.g00280.1.sm.mk Zpz_sc00633.1.g00230.1.sm.mk Zpz_sc04089.1.g00010.1.am.mk Zpz_sc00718.1.g00040.1.sm.mk Zpz_sc00818.1.g00250.1.sm.mkhc Zpz_sc00533.1.g00340.1.am.mk Zpz_sc00007.1.g00380.1.am.mk
Zpz_sc01034.1.g00150.1.sm.mkhc Zpz_sc01056.1.g00100.1.am.mk Zpz_sc00337.1.g00340.1.sm.mk Zpz_sc01218.1.g00090.1.am.mk Zpz_sc02451.1.g00080.1.am.mk Zpz_sc00410.1.g00050.1.am.mk Zpz_sc00940.1.g00280.1.am.mk Zpz_sc03618.1.g00020.1.am.mk Zpz_sc01728.1.g00010.1.am.mk Zpz_sc02352.1.g00090.1.am.mk Zpz_sc00034.1.g00530.1.am.mk Zpz_sc00062.1.g00710.1.sm.mkhc Zpz_sc00045.1.g00520.1.sm.mkhc Zpz_sc00027.1.g01060.1.sm.mkhc Zpz_sc01047.1.g00180.1.am.mk Zpz_sc00057.1.g00380.1.sm.mk Zpz_sc00253.1.g00050.1.am.mk Zpz_sc00069.1.g00700.1.am.mk Zpz_sc01846.1.g00100.1.am.mk Zpz_sc00848.1.g00020.1.am.mk Zpz_sc00797.1.g00310.1.sm.mk Zpz_sc01871.1.g00060.1.am.mk Zpz_sc00132.1.g00130.1.sm.mk Zpz_sc00608.1.g00190.1.am.mk Zpz_sc00635.1.g00080.1.sm.mk
